Pentose phosphate pathway in Pichia membranifaciens

Class: Carbohydrate degradation. Proteins placed by automatic annotation (unreviewed entries).

Sub-pathway: D-ribose 5-phosphate from D-ribulose 5-phosphate (non-oxidative stage)
Step 1 of 1: ribose-5-phosphate isomerase (EC 5.3.1.6). Genes: PMKS-001386 (A0A1Q2YEI1)
  aldehydo-D-ribose 5-phosphate = D-ribulose 5-phosphate [RHEA:14657]

Sub-pathway: D-glyceraldehyde 3-phosphate and beta-D-fructose 6-phosphate from D-ribose 5-phosphate and D-xylulose 5-phosphate (non-oxidative stage)
Step 2 of 3: transaldolase (EC 2.2.1.2). Genes: PMKS-001911 (A0A1Q2YFU3)
  D-sedoheptulose 7-phosphate + D-glyceraldehyde 3-phosphate = D-erythrose 4-phosphate + beta-D-fructose 6-phosphate [RHEA:17053]

Sub-pathway: D-ribulose 5-phosphate from D-glucose 6-phosphate (oxidative stage)
Step 3 of 3: phosphogluconate dehydrogenase (NADP(+)-dependent, decarboxylating) (EC 1.1.1.44). Genes: PMKS-000806 (A0A1Q2YCT8)
  6-phospho-D-gluconate + NADP(+) = D-ribulose 5-phosphate + CO2 + NADPH [RHEA:10116]

Sub-pathway: D-xylulose 5-phosphate from D-ribulose 5-phosphate (non-oxidative stage)
Step 1 of 1: ribulose-phosphate 3-epimerase (EC 5.1.3.1). Genes: PMKS-002025 (A0A1Q2YG95)
  D-ribulose 5-phosphate = D-xylulose 5-phosphate [RHEA:13677]
